Organism: Limimaricola hongkongensis DSM 17492. Proteins placed by automatic annotation (unreviewed entries).

Sub-pathway: AMP from ADP
Step 1 of 1: adenylate kinase (EC 2.7.4.3). Genes: adk (Lokhon_00441, A0A017HGM2)
  AMP + ATP = 2 ADP [RHEA:12973]

Sub-pathway: AMP from adenine
Step 1 of 1: adenine phosphoribosyltransferase (EC 2.4.2.7). Genes: apt (Lokhon_02812, A0A017HA34)
  AMP + diphosphate = 5-phospho-alpha-D-ribose 1-diphosphate + adenine [RHEA:16609]

Pathway: AMP biosynthesis via salvage pathway (purine metabolism) in Limimaricola hongkongensis DSM 17492.
